Organism: Tepidanaerobacter acetatoxydans Re1, genome GCF_000213235.1 (Clostridia); 3 of 13 orthologous groups of one pathway present.

- CoaBC, Phosphopantothenoylcysteine synthetase (COG0452; EC 4.1.1.36;EC 6.3.2.5): TEPRE1_RS07360 (WP_013778539.1, 403 aa)
  N-[(R)-4-phosphopantothenoyl]-L-cysteine + H(+) = (R)-4'-phosphopantetheine + CO2; (R)-4'-phosphopantothenate + L-cysteine + CTP = N-[(R)-4-phosphopantothenoyl]-L-cysteine + CMP + diphosphate + H(+)
- CoaD, Phosphopantetheine adenylyltransferase (COG0669; EC 2.7.7.3): TEPRE1_RS07275 (WP_013778522.1, 160 aa)
  (R)-4'-phosphopantetheine + ATP + H(+) = 3'-dephospho-CoA + diphosphate
- CoaE, Dephospho-CoA kinase (COG0237; EC 2.7.1.24): TEPRE1_RS08045 (WP_023211521.1, 208 aa)
  3'-dephospho-CoA + ATP = ADP + CoA + H(+)
Not found in this genome: PanB (COG0413), PanE (COG1893), PanD (COG0853), GadA (COG0076), PanC (COG0414), aPPS (COG1701), CoaA (COG1072), PanK (COG5146), PoK (COG1829), CAB4 (COG1019)

Pathway or system: Pantothenate/CoA biosynthesis.
